Organism: Spirosoma linguale DSM 74, genome GCA_000024525.1 (Bacteroidota); 8 of 12 orthologous groups of one pathway present.

- MenF, Isochorismate synthase (COG1169; EC 5.4.4.2): Slin_0770 (ADB36833.1, 438 aa)
- MenD, 2-succinyl-5-enolpyruvyl-6-hydroxy-3-cyclohexene-1-carboxylate synthase (COG1165; EC 2.2.1.9): Slin_1992 (ADB38037.1, 582 aa)
- MenH, 2-succinyl-6-hydroxy-2,4-cyclohexadiene-1-carboxylate synthase (COG0596; EC 4.2.99.20): Slin_0507 (ADB36571.1, 297 aa), Slin_0656 (ADB36719.1, 258 aa), Slin_0763 (ADB36826.1, 398 aa), Slin_1061 (ADB37112.1, 283 aa), Slin_1152 (ADB37203.1, 239 aa), Slin_1265 (ADB37315.1, 267 aa), Slin_1535 (ADB37584.1, 373 aa), Slin_2070 (ADB38111.1, 279 aa), Slin_2145 (ADB38173.1, 477 aa), Slin_2250 (ADB38271.1, 292 aa), Slin_2494 (ADB38513.1, 297 aa), Slin_2748 (ADB38763.1, 311 aa), Slin_3012 (ADB39023.1, 257 aa), Slin_3075 (ADB39086.1, 328 aa), Slin_3239 (ADB39250.1, 303 aa), Slin_3362 (ADB39371.1, 346 aa), Slin_3601 (ADB39608.1, 264 aa), Slin_3673 (ADB39679.1, 255 aa), Slin_3679 (ADB39685.1, 282 aa), Slin_3872 (ADB39862.1, 301 aa), Slin_3901 (ADB39891.1, 369 aa), Slin_3914 (ADB39904.1, 273 aa), Slin_4164 (ADB40151.1, 356 aa), Slin_5471 (ADB41437.1, 255 aa), Slin_5639 (ADB41604.1, 269 aa), Slin_5891 (ADB41854.1, 350 aa)
- MenE/FadK, O-succinylbenzoic acid-CoA ligase (COG0318; EC 6.2.1.26): Slin_0103 (ADB36175.1, 367 aa), Slin_1553 (ADB37602.1, 495 aa), Slin_1560 (ADB37609.1, 606 aa), Slin_1750 (ADB37795.1, 364 aa), Slin_2999 (ADB39010.1, 563 aa), Slin_3791 (ADB39786.1, 867 aa), Slin_5859 (ADB41823.1, 567 aa)
- MenB, 1,4-dihydroxy-2-naphthoyl-CoA synthase (COG0447; EC 4.1.3.36): Slin_1753 (ADB37798.1, 274 aa)
- FadM, 1,4-dihydroxy-2-naphthoyl-CoA hydrolase (COG0824; EC 3.1.2.28): Slin_1617 (ADB37665.1, 136 aa), Slin_1854 (ADB37899.1, 175 aa)
- MenA, 1,4-dihydroxy-2-naphthoate polyprenyltransferase (COG1575; EC 2.5.1.74): Slin_0041 (ADB36115.1, 297 aa)
- MtnN, Futalosine hydrolase (COG0775; EC 3.2.2.26): Slin_0223 (ADB36288.1, 279 aa)
Not found in this genome: MenC (COG1441), MqnA (COG1427), Add (COG1816), MqnD (COG2107)

Pathway or system: Menaquinone biosynthesis.
